# Mucin type O-glycan biosynthesis - Conger conger (European conger)
KEGG pathway ccog00512
Organism: Conger conger (European conger) (Eukaryotes > Animals > Fishes > other Teleostei)
The steps and any description are KEGG's general ones. This genome's genes are matched to them by orthology.
Class: Metabolism > Glycan biosynthesis and metabolism

[O-glycan biosynthesis, mucin type core (module M00056, partly present)]
1. [Protein]-L-serine + UDP-N-acetyl-D-galactosamine => Tn antigen. UDP-N-acetyl-D-galactosamine + [Protein]-L-serine <=> UDP + Tn antigen (R05907, EC 2.4.1.41). Catalysed by polypeptide N-acetylgalactosaminyltransferase: galnt17 (133107946), 133109987, 133111459, galnt13 (133116687), 133117105, galnt2 (133118309), galnt3 (133123913), 133125049, galnt11 (133126276), galnt14 (133128587), galnt7 (133131212), galntl6 (133131239), galnt18b (133131344), 133132960, galnt16 (133133513), 133134485, 133134714, 133135509, galnt4 (133137203), galnt12 (133137765), galnt6 (133139113), galnt9 (133141268), galnt1 (133141571).
2. Tn antigen => Thomsen-Friedenreich antigen. UDP-D-galactose + Tn antigen <=> UDP + Thomsen-Friedenreich antigen (R05908, EC 2.4.1.122). Catalysed by glycoprotein-N-acetylgalactosamine 3-beta-galactosyltransferase: c1galt1lb (133110282), c1galt1b (133115081), 133115284, c1galt1la (133139375); C1GALT1-specific chaperone 1: c1galt1c1 (133123302), 133133676, 133133757.
3. Thomsen-Friedenreich antigen => (Gal)1 (GalNAc)1 (GlcNAc)1 (Ser/Thr)1. UDP-N-acetyl-D-glucosamine + Thomsen-Friedenreich antigen <=> UDP + G00025 (R05912, EC 2.4.1.102). Catalysed by beta-1,3-galactosyl-O-glycosyl-glycoprotein beta-1,6-N-acetylglucosaminyltransferase: 133140491; N-acetylglucosaminyltransferase 3, mucin type: 133111906.
4. From the product of step 1: Tn antigen => (GalNAc)1 (GlcNAc)1 (Ser/Thr)1. Reaction R05909. No gene is listed for this step.
5. (GalNAc)1 (GlcNAc)1 (Ser/Thr)1 => (GalNAc)1 (GlcNAc)2 (Ser/Thr)1. UDP-N-acetyl-D-glucosamine + G00028 <=> UDP + G00029 (R05915, EC 2.4.1.148). Catalysed by N-acetylglucosaminyltransferase 3, mucin type: 133111906.
6. From the product of step 1: Tn antigen => (GalNAc)1 (GlcNAc)1 (Ser/Thr)1. UDP-N-acetyl-D-glucosamine + Tn antigen <=> UDP + G00031 (R05910, EC 2.4.1.102). Catalysed by beta-1,3-galactosyl-O-glycosyl-glycoprotein beta-1,6-N-acetylglucosaminyltransferase: 133140491.

[Further reactions]
  Tn antigen => Sialyl-Tn antigen. CMP-N-acetylneuraminate + Tn antigen <=> CMP + Sialyl-Tn antigen (R05911, EC 2.4.3.3). Catalysed by alpha-N-acetylgalactosaminide alpha-2,6-sialyltransferase (sialyltransferase 7A): 133120792.
  Thomsen-Friedenreich antigen => Sialyl T antigen. CMP-N-acetylneuraminate + Thomsen-Friedenreich antigen <=> CMP + Sialyl T antigen (R05913, EC 2.4.3.4). Catalysed by beta-galactoside alpha-2,3-sialyltransferase (sialyltransferase 4A): 133136362, 133136598, 133136600, 133136603, 133136605, 133136608, 133136611, 133136612, 133136613, 133136628, 133136676, 133136677, 133136696, 133137233, 133137702; beta-galactoside alpha-2,3-sialyltransferase (sialyltransferase 4B): st3gal2 (133131164), 133137213.
  Sialyl T antigen => (Gal)1 (GalNAc)1 (Neu5Ac)2 (Ser/Thr)1. CMP-N-acetylneuraminate + Sialyl T antigen <=> CMP + G00027 (R05914, EC 2.4.3.3, 2.4.3.7). Catalysed by N-acetylgalactosaminide alpha-2,6-sialyltransferase (sialyltransferase 7C): st6galnac3 (133129482); N-acetylgalactosaminide alpha-2,6-sialyltransferase (sialyltransferase 7D): st6galnac4 (133141749); alpha-N-acetylgalactosaminide alpha-2,6-sialyltransferase (sialyltransferase 7A): 133120792; alpha-N-acetylgalactosaminide alpha-2,6-sialyltransferase (sialyltransferase 7B): 133113961, st6galnac2 (133114772), st6galnac (133122347).
  Thomsen-Friedenreich antigen => (Gal)1 (GalNAc)1 (Neu5Ac)1 (Ser/Thr)1. CMP-N-acetylneuraminate + Thomsen-Friedenreich antigen <=> CMP + G10794 (R12704, EC 2.4.3.3). Catalysed by alpha-N-acetylgalactosaminide alpha-2,6-sialyltransferase (sialyltransferase 7A): 133120792; alpha-N-acetylgalactosaminide alpha-2,6-sialyltransferase (sialyltransferase 7B): 133113961, st6galnac2, st6galnac.
  (GalNAc)1 (GlcNAc)1 (Ser/Thr)1 => (Gal)1 (GalNAc)1 (GlcNAc)1 (Ser/Thr)1. UDP-D-galactose + G00031 <=> UDP + G00032 (R07628, EC 2.4.1.-). Catalysed by beta-1,4-galactosyltransferase 5: b4galt5 (133138283).
